Pathway: Nucleotide excision repair - Haloprofundus sp. MHR1
KEGG pathway halm03420
Organism: Haloprofundus sp. MHR1 (Prokaryotes > Archaea > Methanobacteriota > Haloprofundus)
Derived from the reference map by orthology, which does not show that the pathway is active here.
Class: Genetic Information Processing > Replication and repair

[Genes]
uvrA (FCF25_08750): excinuclease ABC subunit UvrA [K03701]
uvrB (FCF25_06860): excinuclease ABC subunit UvrB [K03702]
FCF25_06635: excinuclease ABC subunit
